L-methionine biosynthesis via de novo pathway in Rhodoferax lacus

Class: Amino-acid biosynthesis. Proteins placed by automatic annotation (unreviewed entries).

Sub-pathway: L-homoserine from L-aspartate
Step 1 of 3: aspartate kinase (EC 2.7.2.4). Genes: DIC66_03020 (A0A3E1RHI9)
  L-aspartate + ATP = 4-phospho-L-aspartate + ADP [RHEA:23776]
Step 2 of 3: aspartate-semialdehyde dehydrogenase (EC 1.2.1.11). Genes: asd (DIC66_09920, A0A3E1RBS9)
  L-aspartate 4-semialdehyde + phosphate + NADP(+) = 4-phospho-L-aspartate + NADPH + H(+) [RHEA:24284]

Sub-pathway: O-succinyl-L-homoserine from L-homoserine
Step 1 of 1: homoserine O-succinyltransferase (EC 2.3.1.46). Genes: metXS (DIC66_12465, A0A3E1RB48)
  L-homoserine + succinyl-CoA = O-succinyl-L-homoserine + CoA [RHEA:22008]

Sub-pathway: L-homocysteine from O-succinyl-L-homoserine
Step 1 of 1. Genes: metZ (DIC66_07835, A0A3E1REE8)
  O-succinyl-L-homoserine + hydrogen sulfide = L-homocysteine + succinate [RHEA:27826]

Sub-pathway: L-methionine from L-homocysteine (MetH route)
Step 1 of 1: methionine synthase (EC 2.1.1.13). Genes: metH (DIC66_18255, A0A3E1R7U7)
  (6S)-5-methyl-5,6,7,8-tetrahydrofolate + L-homocysteine = (6S)-5,6,7,8-tetrahydrofolate + L-methionine [RHEA:11172]

Not placed at a step:
Other members. Genes: DIC66_20955 (A0A3E1R6U7), DIC66_02510 (A0A3E1RHD4)
